# Protein modification > phosphorylation > TKL protein kinase superfamily > RLCK-IX receptor-like protein kinase families

Organism: Oryza sativa ssp. indica
Source: MapMan bin assignment (PLAZA 5.0)

Protein modification > phosphorylation > TKL protein kinase superfamily > RLCK-IX receptor-like protein kinase families > receptor-like protein kinase (RLCK-IXa) (3):
OsR498G0102633200.01 OsR498G0102655400.01 OsR498G0510697600.01

Protein modification > phosphorylation > TKL protein kinase superfamily > RLCK-IX receptor-like protein kinase families > receptor-like protein kinase (RLCK-IXb) (17):
OsR498G0101403700.01, OsR498G0202986300.01, OsR498G0203227000.01, OsR498G0203227300.01, OsR498G0204905900.01, OsR498G0205028700.01, OsR498G0305069200.01, OsR498G0611602200.01, OsR498G0611673200.01, OsR498G0611757800.01, OsR498G0612812000.01, OsR498G0917973100.01, OsR498G0917973500.01, OsR498G1017994900.01, OsR498G1019140600.01, OsR498G1019141000.01, OsR498G1019196900.01

Identifier: 18.4.1.39
Parent bin: Protein modification > phosphorylation > TKL protein kinase superfamily
Child terms with annotated genes: Protein modification > phosphorylation > TKL protein kinase superfamily > RLCK-IX receptor-like protein kinase families > receptor-like protein kinase (RLCK-IXa) (3); Protein modification > phosphorylation > TKL protein kinase superfamily > RLCK-IX receptor-like protein kinase families > receptor-like protein kinase (RLCK-IXb) (17)
